One subsystem of EMBL GEMs Phenylobacterium immobile ATCC 35973 strain E, a genome-scale metabolic model of Phenylobacterium immobile ATCC 35973 strain E: 3 reactions and 3 genes.
The model file names no subsystems; reactions are grouped by the subsystem or pathway that their identifiers have in BiGG, VMH, KEGG or MetaCyc, so a group may be only a fragment of its pathway.

reaction | equation | compartment | EC | gene rule | PMID
Adenylate kinase (Inorganic triphosphate) | AMP + Inorganic triphosphate <-> ADP + Diphosphate | cytosol | 2.7.4.3 | WP_091739078.1 | -
CTP synthase  NH3 | ATP + Ammonium + UTP -> ADP + CTP + 2 H+ + Phosphate | cytosol | 6.3.4.2 | WP_091739615.1 | -
5-Methylcytosine aminohydrolase | H+ + H2O + 5-Methylcytosine <-> Ammonium + Thymine | cytosol | 3.5.4.1 | WP_091742333.1 | -

Genes: WP_091739078.1, WP_091739615.1, WP_091742333.1

Subsystem: Nucleotide Metabolism